# Tyrosine metabolism - Ruania suaedae
KEGG pathway rsua00350
Organism: Ruania suaedae (Prokaryotes > Bacteria > Actinomycetota > Ruania)
Genes are placed on KEGG's reference pathway by orthology. The organism may not use every step.
Class: Metabolism > Amino acid metabolism

[Reactions]
* L-Tyrosine <=> 3-(4-Hydroxyphenyl)pyruvate. L-Tyrosine + 2-Oxoglutarate <=> 3-(4-Hydroxyphenyl)pyruvate + L-Glutamate (R00734, EC 2.6.1.9). Catalysed by histidinol-phosphate aminotransferase: LQF12_06620.
* Maleylpyruvate <=> 3-Fumarylpyruvate (R03868, EC 5.2.1.4). Catalysed by maleylpyruvate isomerase: LQF12_14695.
* 2,4-Dihydroxyhept-2-enedioate => Succinate semialdehyde. Succinate semialdehyde + Pyruvate <=> 2,4-Dihydroxyhept-2-enedioate (R01647, EC 4.1.2.52). Catalysed by 4-hydroxy-2-oxoheptanedioate aldolase: LQF12_04000.
* Succinate semialdehyde => Succinate. Succinate semialdehyde + NAD+ + H2O <=> Succinate + NADH + H+ (R00713, EC 1.2.1.16). Catalysed by succinate-semialdehyde dehydrogenase / glutarate-semialdehyde dehydrogenase: LQF12_12235.
* Succinate semialdehyde => Succinate. Succinate semialdehyde + NADP+ + H2O <=> Succinate + NADPH + H+ (R00714, EC 1.2.1.16, 1.2.1.79). Catalysed by succinate-semialdehyde dehydrogenase / glutarate-semialdehyde dehydrogenase: LQF12_12235.
* 3,4-Dihydroxyphenylethyleneglycol <=> 3,4-Dihydroxymandelaldehyde. 3,4-Dihydroxyphenylethyleneglycol + NAD+ <=> 3,4-Dihydroxymandelaldehyde + NADH + H+ (R04880, EC 1.1.1.1). Catalysed by alcohol dehydrogenase, propanol-preferring: LQF12_00115.
